One subsystem of EMBL GEMs Pricia antarctica DSM 23421, a genome-scale metabolic model of Pricia antarctica DSM 23421: 5 reactions and 4 genes.
The model file names no subsystems; reactions are grouped by the subsystem or pathway that their identifiers have in BiGG, VMH, KEGG or MetaCyc, so a group may be only a fragment of its pathway.

reaction | equation | compartment | EC | gene rule | PMID
Nicotinate-mononucleotide adenylyltransferase | ATP + Deamino-NAD+ + L-Glutamine + H2O => AMP + L-Glutamate + H+ + NAD+ + Diphosphate | cytosol | 6.3.5.1 | WP_091868717.1 or WP_091871916.1 | -
Nicotinamide ribonucleotide phosphohydrolase | H2O + NMN => Phosphate + N Ribosylnicotinamide C11H15N2O5 | cytosol | 3.1.3.5 | WP_091869769.1 | -
Purine nucleoside phosphorylase | Phosphate + N Ribosylnicotinamide C11H15N2O5 <=> H+ + Nicotinamide + Alpha-D-Ribose 1-phosphate | cytosol | 2.4.2.1 | WP_091864658.1 | -
Nicotinate D-ribonucleotide synthase (ATP) | ATP + Nicotinate D-ribonucleoside => ADP + H+ + Nicotinate D-ribonucleotide | cytosol | 2.7.1.173 | WP_091869769.1 | -
5'-nucleotidase | H2O + Nicotinate D-ribonucleotide => Phosphate + Nicotinate D-ribonucleoside | cytosol | 3.1.3.5 | WP_091869769.1 | -

Subsystem: NAD Metabolism